UDP-alpha-D-glucuronate biosynthesis in Microstroma glucosiphilum

Class: Nucleotide-sugar biosynthesis. Proteins placed by automatic annotation (unreviewed entries).

Sub-pathway: UDP-alpha-D-glucuronate from UDP-alpha-D-glucose
Step 1 of 1: UDP-glucose 6-dehydrogenase (EC 1.1.1.22). Genes: BCV69DRAFT_253619 (A0A316TWW0), BCV69DRAFT_314399 (A0A316U0W1), BCV69DRAFT_313209 (A0A316U3X9), BCV69DRAFT_115941 (A0A316UEI5)
  UDP-alpha-D-glucose + 2 NAD(+) + H2O = UDP-alpha-D-glucuronate + 2 NADH + 3 H(+) [RHEA:23596]
